L-ascorbate biosynthesis V

Organism: Synechococcus elongatus PCC 7942
Source: SynelCyc 26.5
This pathway was predicted computationally in this organism.

Identifier: PWY-6415
Synonyms: L-ascorbic acid biosynthesis V; vitamin c biosynthesis
Pathway class: Ascorbate Biosynthesis
Sub-pathways: UDP-α-D-glucuronate biosynthesis (from UDP-glucose); UDP-glucose biosynthesis
Evidence: computational

Steps:
[UDP-glucose biosynthesis]
1. D-glucopyranose 6-phosphate <=> α-D-glucopyranose 1-phosphate (EC 5.4.2.2; PHOSPHOGLUCMUT-RXN)
   enzyme: phosphoglucomutase, encoded by pgm1 (SYNPCC7942_0156)
   enzyme: Phosphoglucomutase, encoded by pgm2 (SYNPCC7942_1268)
2. H+ + α-D-glucopyranose 1-phosphate + UTP => UDP-α-D-glucose + diphosphate (EC 2.7.7.64, 2.7.7.9; GLUC1PURIDYLTRANS-RXN)
   enzyme: glucose-1-phosphate uridylyltransferase, encoded by rmlA (SYNPCC7942_2101); evidence: computational, PMID 15189570
[UDP-α-D-glucuronate biosynthesis (from UDP-glucose)]
3. UDP-α-D-glucose + H2O + 2 NAD+ => 3 H+ + UDP-α-D-glucuronate + 2 NADH (EC 1.1.1.22; UGD-RXN)
   enzyme: UDP-glucose 6-dehydrogenase, encoded by ugd (SYNPCC7942_0973)
   enzyme: UDP-glucose dehydrogenase, encoded by ugd (SYNPCC7942_0974)
4. UDP-α-D-glucuronate => UDP-α-D-galacturonate (EC 5.1.3.6; UDP-GLUCURONATE-4-EPIMERASE-RXN)
   no enzyme is linked to this step in the database
5. UDP-α-D-galacturonate => α-D-galacturonate 1-phosphate (RXN-11147)
   no enzyme is linked to this step in the database
6. α-D-galacturonate 1-phosphate + H2O => D-galactopyranuronate + phosphate (RXN-11150)
   no enzyme is linked to this step in the database
7. D-galactopyranuronate <=> aldehydo-D-galacturonate (RXN-14753; spontaneous)
8. aldehydo-D-galacturonate + NADPH + H+ => aldehydo-L-galactonate + NADP+ (EC 1.1.1.365; RXN-11151)
   no enzyme is linked to this step in the database
9. aldehydo-L-galactonate + H+ => L-galactono-1,4-lactone + H2O (EC 3.1.1; RXN-11152)
   no enzyme is linked to this step in the database
10. L-galactono-1,4-lactone + an oxidized electron carrier => L-ascorbate + a reduced two electron carrier + H+ (RXN-11153)
   no enzyme is linked to this step in the database

Genes (4): pgm1, pgm2, rmlA, ugd
